# Nucleotide excision repair - Thiobacillus sedimenti
KEGG pathway tsw03420
Organism: Thiobacillus sedimenti (Prokaryotes > Bacteria > Betaproteobacteria > Thiobacillus)
The steps and any description are KEGG's general ones. This genome's genes are matched to them by orthology.
Only part of this genome's gene assignments is listed here.
Class: Genetic Information Processing > Replication and repair

Genes:
* ligA (VA613_03465): DNA ligase (NAD+) [K01972; EC 6.5.1.2]
* polA (VA613_13075): DNA polymerase I [K02335; EC 2.7.7.7]
* VA613_13055: UvrD-helicase domain-containing protein [K03657; EC 5.6.2.4]
* uvrA (VA613_02490): excinuclease ABC subunit A [K03701]
* uvrB (VA613_05400): excinuclease ABC subunit B [K03702]
* uvrC (VA613_03900): excinuclease ABC subunit C [K03703]
* mfd (VA613_08450): transcription-repair coupling factor (superfamily II helicase) [K03723; EC 5.6.2.4]
